Secologanin and strictosidine biosynthesis

Organism: Secale cereale
Source: Plant Reactome R-SCR-1119438; GO: terpenoid biosynthetic process (GO:0016114)

Inferred computationally, by protein orthology, from the curated rice pathway; names of forms and residue numbers follow that pathway's proteins.

Part of: Secondary metabolism

Steps in order:

1. Aromatic-L-amino-acid decarboxylase
Reaction: L-Trp → CO2 + tryptamine
Compartment: cytosol
Catalyst: Tryptophan decarboxylase, aromatic-L-amino-acid decarboxylase activity (EC 4.1.1.28)
Where:
  L-Trp = L-tryptophan zwitterion
  Tryptophan decarboxylase = any of Homologues of Tryptophan decarboxylase (LOC_OS05G43510.1), Homologues of Tryptophan decarboxylase (LOC_OS01G56380.1), Homologues of Tryptophan decarboxylase (LOC_OS10G26110.1), Homologues of Tryptophan decarboxylase (LOC_OS08G04540.1), SECCE5Rv1G0317160
  Homologues of Tryptophan decarboxylase (LOC_OS05G43510.1) = any of SECCE1Rv1G0047290, SECCE1Rv1G0047300
  Homologues of Tryptophan decarboxylase (LOC_OS01G56380.1) = any of SECCE3Rv1G0191340, SECCE5Rv1G0375080, SECCE5Rv1G0372770
  Homologues of Tryptophan decarboxylase (LOC_OS10G26110.1) = any of SECCE4Rv1G0295070, SECCE4Rv1G0295060, SECCE3Rv1G0202490, SECCE4Rv1G0295100, SECCE3Rv1G0204390, SECCE4Rv1G0295050, SECCE3Rv1G0202460, SECCEUnv1G0568110, SECCE3Rv1G0202470, SECCE4Rv1G0294390, SECCEUnv1G0529460, SECCE4Rv1G0294880, SECCE2Rv1G0136880
  Homologues of Tryptophan decarboxylase (LOC_OS08G04540.1) = any of SECCE4Rv1G0279090, SECCEUnv1G0531410, SECCE3Rv1G0146980, SECCE4Rv1G0279160, SECCE6Rv1G0447080, SECCE1Rv1G0007840, SECCE6Rv1G0447100, SECCE4Rv1G0279110, SECCE3Rv1G0146950, SECCE2Rv1G0130830, SECCE5Rv1G0376710, SECCE4Rv1G0279170, SECCEUnv1G0538540, SECCEUnv1G0556690
Next: step 2
Leads on, in another pathway, to: tryptamine+H2O+O2->ammonia+indole acetaldehyde+H2O2 (in IAA biosynthesis I); tryptamine+O2+NADPH->N-hydroxyl-tryptamine+H2O+NADP+ (in IAA biosynthesis I)

2. Strictosidine synthase
Reaction: tryptamine + secologanin → strictosidine + H2O
Compartment: cytosol
Catalyst: strictosidine synthase, strictosidine synthase activity (EC 3.5.99.13)
Where:
  strictosidine = 3alpha(S)-strictosidine
  strictosidine synthase = any of SECCE5Rv1G0325470, Homologues of strictosidine synthase (LOC_OS08G07810.1), SECCE1Rv1G0031160, SECCE5Rv1G0353130, SECCE7Rv1G0476670, Homologues of strictosidine synthase (LOC_OS07G42250.1), SECCE5Rv1G0317650, Homologues of SMP-30/Gluconolaconase/LRE-like region containing protein (LOC_OS07G35970.1)
  Homologues of strictosidine synthase (LOC_OS08G07810.1) = any of SECCE2Rv1G0068370, SECCE2Rv1G0068410, SECCEUnv1G0556640, SECCE2Rv1G0068400
  Homologues of strictosidine synthase (LOC_OS07G42250.1) = any of SECCE2Rv1G0082710, SECCE2Rv1G0082700
  Homologues of SMP-30/Gluconolaconase/LRE-like region containing protein (LOC_OS07G35970.1) = any of SECCE4Rv1G0258800, SECCE4Rv1G0269630, SECCE4Rv1G0269660, SECCE4Rv1G0269740, SECCE4Rv1G0269610, SECCE4Rv1G0269690, SECCE4Rv1G0269770, SECCE4Rv1G0258790, SECCE4Rv1G0269700, SECCE4Rv1G0258830, SECCE4Rv1G0269600, SECCE4Rv1G0269710, SECCE4Rv1G0269640, SECCE4Rv1G0269750, SECCE4Rv1G0269620, SECCE3Rv1G0191170, SECCE4Rv1G0269780, SECCE4Rv1G0258780, SECCE6Rv1G0433280, SECCE4Rv1G0269650, SECCE4Rv1G0258720, SECCE4Rv1G0269680, SECCE6Rv1G0433300, SECCE4Rv1G0258770, SECCE4Rv1G0258710

Genes (69): SECCE1Rv1G0007840, SECCE1Rv1G0031160, SECCE1Rv1G0047290, SECCE1Rv1G0047300, SECCE2Rv1G0068370, SECCE2Rv1G0068400, SECCE2Rv1G0068410, SECCE2Rv1G0082700, SECCE2Rv1G0082710, SECCE2Rv1G0130830, SECCE2Rv1G0136880, SECCE3Rv1G0146950, SECCE3Rv1G0146980, SECCE3Rv1G0191170, SECCE3Rv1G0191340, SECCE3Rv1G0202460, SECCE3Rv1G0202470, SECCE3Rv1G0202490, SECCE3Rv1G0204390, SECCE4Rv1G0258710, SECCE4Rv1G0258720, SECCE4Rv1G0258770, SECCE4Rv1G0258780, SECCE4Rv1G0258790, SECCE4Rv1G0258800, SECCE4Rv1G0258830, SECCE4Rv1G0269600, SECCE4Rv1G0269610, SECCE4Rv1G0269620, SECCE4Rv1G0269630, SECCE4Rv1G0269640, SECCE4Rv1G0269650, SECCE4Rv1G0269660, SECCE4Rv1G0269680, SECCE4Rv1G0269690, SECCE4Rv1G0269700, SECCE4Rv1G0269710, SECCE4Rv1G0269740, SECCE4Rv1G0269750, SECCE4Rv1G0269770, SECCE4Rv1G0269780, SECCE4Rv1G0279090, SECCE4Rv1G0279110, SECCE4Rv1G0279160, SECCE4Rv1G0279170, SECCE4Rv1G0294390, SECCE4Rv1G0294880, SECCE4Rv1G0295050, SECCE4Rv1G0295060, SECCE4Rv1G0295070, SECCE4Rv1G0295100, SECCE5Rv1G0317160, SECCE5Rv1G0317650, SECCE5Rv1G0325470, SECCE5Rv1G0353130, SECCE5Rv1G0372770, SECCE5Rv1G0375080, SECCE5Rv1G0376710, SECCE6Rv1G0433280, SECCE6Rv1G0433300, SECCE6Rv1G0447080, SECCE6Rv1G0447100, SECCE7Rv1G0476670, SECCEUnv1G0529460, SECCEUnv1G0531410, SECCEUnv1G0538540, SECCEUnv1G0556640, SECCEUnv1G0556690, SECCEUnv1G0568110